Fatty acid biosynthesis in Micromonospora chaiyaphumensis

Class: Lipid metabolism. Proteins placed by automatic annotation (unreviewed entries).

Member: beta-ketoacyl-[acyl-carrier-protein] synthase III (EC 2.3.1.180). Genes: fabH (GA0070214_111110, A0A1C4Z3G5)
  malonyl-[ACP] + acetyl-CoA + H(+) = 3-oxobutanoyl-[ACP] + CO2 + CoA [RHEA:12080]
Member: beta-ketoacyl-[acyl-carrier-protein] synthase I (EC 2.3.1.41); beta-ketoacyl-[acyl-carrier-protein] synthase II (EC 2.3.1.179). Genes: GA0070214_111112 (A0A1C4Z361)
  a fatty acyl-[ACP] + malonyl-[ACP] + H(+) = a 3-oxoacyl-[ACP] + holo-[ACP] + CO2 [RHEA:22836]
  (9Z)-hexadecenoyl-[ACP] + malonyl-[ACP] + H(+) = 3-oxo-(11Z)-octadecenoyl-[ACP] + holo-[ACP] + CO2 [RHEA:55040]
Other members. Genes: GA0070214_101668 (A0A1C4UGP4), acpP (GA0070214_111111, A0A1C4Z3I1)
